Pathway: Phenylalanine, tyrosine and tryptophan biosynthesis - Bacillus thuringiensis serovar konkukian 97-27
KEGG pathway btk00400
Organism: Bacillus thuringiensis serovar konkukian 97-27 (Prokaryotes > Bacteria > Bacilli > Bacillus)
Genes are placed on KEGG's reference pathway by orthology. The organism may not use every step.
Class: Metabolism > Amino acid metabolism

Shikimate pathway, phosphoenolpyruvate + erythrose-4P => chorismate (module M00022, complete in this genome)
Step 1: Phosphoenolpyruvate + D-Erythrose 4-phosphate => 2-Dehydro-3-deoxy-D-arabino-heptonate 7-phosphate. Phosphoenolpyruvate + D-Erythrose 4-phosphate + H2O <=> 2-Dehydro-3-deoxy-D-arabino-heptonate 7-phosphate + Orthophosphate (R01826, EC 2.5.1.54). Catalysed by 3-deoxy-7-phosphoheptulonate synthase / chorismate mutase: aroA (BT9727_2698).
Step 2: 2-Dehydro-3-deoxy-D-arabino-heptonate 7-phosphate => 3-Dehydroquinate. 2-Dehydro-3-deoxy-D-arabino-heptonate 7-phosphate <=> 3-Dehydroquinate + Orthophosphate (R03083, EC 4.2.3.4). Catalysed by 3-dehydroquinate synthase: aroB (BT9727_1399).
Step 3: 3-Dehydroquinate <=> 3-Dehydroshikimate. 3-Dehydroquinate <=> 3-Dehydroshikimate + H2O (R03084, EC 4.2.1.10). Catalysed by 3-dehydroquinate dehydratase II: aroQ (BT9727_3941).
Step 4: 3-Dehydroshikimate <=> Shikimate. Shikimate + NADP+ <=> 3-Dehydroshikimate + NADPH + H+ (R02413, EC 1.1.1.25). Catalysed by shikimate dehydrogenase: aroE (BT9727_4070).
Step 5: Shikimate => Shikimate 3-phosphate. ATP + Shikimate <=> ADP + Shikimate 3-phosphate (R02412, EC 2.7.1.71). Catalysed by shikimate kinase: aroK (BT9727_3977).
Step 6: Shikimate 3-phosphate <=> 5-O-(1-Carboxyvinyl)-3-phosphoshikimate. Phosphoenolpyruvate + Shikimate 3-phosphate <=> Orthophosphate + 5-O-(1-Carboxyvinyl)-3-phosphoshikimate (R03460, EC 2.5.1.19). Catalysed by 3-phosphoshikimate 1-carboxyvinyltransferase: aroA (BT9727_2694).
Step 7: 5-O-(1-Carboxyvinyl)-3-phosphoshikimate => Chorismate. 5-O-(1-Carboxyvinyl)-3-phosphoshikimate <=> Chorismate + Orthophosphate (R01714, EC 4.2.3.5). Catalysed by chorismate synthase: aroC (BT9727_1398), aroF (BT9727_2697).

Tryptophan biosynthesis, chorismate => tryptophan (module M00023, complete in this genome)
Step 1: Chorismate => Anthranilate. Chorismate + Ammonia <=> Anthranilate + Pyruvate + H2O (R00985, EC 4.1.3.27). Catalysed by anthranilate synthase component I: trpE (BT9727_1136); anthranilate synthase component II: pabA (BT9727_1137). Alternatively: Chorismate + L-Glutamine <=> Anthranilate + Pyruvate + L-Glutamate (R00986, EC 4.1.3.27). Catalysed by anthranilate synthase component I: trpE; anthranilate synthase component II: pabA.
Step 2: Anthranilate <=> N-(5-Phospho-D-ribosyl)anthranilate. N-(5-Phospho-D-ribosyl)anthranilate + Diphosphate <=> Anthranilate + 5-Phospho-alpha-D-ribose 1-diphosphate (R01073, EC 2.4.2.18). Catalysed by anthranilate phosphoribosyltransferase: trpD (BT9727_1138).
Step 3: N-(5-Phospho-D-ribosyl)anthranilate <=> 1-(2-Carboxyphenylamino)-1-deoxy-D-ribulose 5-phosphate (R03509, EC 5.3.1.24). Catalysed by phosphoribosylanthranilate isomerase: trpF (BT9727_1140).
Step 4: 1-(2-Carboxyphenylamino)-1-deoxy-D-ribulose 5-phosphate <=> Indoleglycerol phosphate. 1-(2-Carboxyphenylamino)-1-deoxy-D-ribulose 5-phosphate <=> Indoleglycerol phosphate + CO2 + H2O (R03508, EC 4.1.1.48). Catalysed by indole-3-glycerol phosphate synthase: trpC (BT9727_1139).
Step 5: Indoleglycerol phosphate <=> L-Tryptophan. L-Serine + Indoleglycerol phosphate <=> L-Tryptophan + D-Glyceraldehyde 3-phosphate + H2O (R02722, EC 4.2.1.20). Catalysed by tryptophan synthase alpha chain: trpA (BT9727_1142); tryptophan synthase beta chain: trpB (BT9727_1141).

Further reactions
  Chorismate <=> Prephenate (R01715, EC 5.4.99.5). Catalysed by 3-deoxy-7-phosphoheptulonate synthase / chorismate mutase: aroA.
  Prephenate => Phenylpyruvate. Prephenate <=> Phenylpyruvate + H2O + CO2 (R01373, EC 4.2.1.51). Catalysed by prephenate dehydratase: pheA (BT9727_4168).
  Phenylpyruvate <=> L-Phenylalanine. L-Phenylalanine + 2-Oxoglutarate <=> Phenylpyruvate + L-Glutamate (R00694, EC 2.6.1.1, 2.6.1.9). Catalysed by aspartate aminotransferase: aspB (BT9727_1426); histidinol-phosphate aminotransferase: hisC (BT9727_1400), hisC (BT9727_2696).
  Prephenate <=> 3-(4-Hydroxyphenyl)pyruvate. Prephenate + NAD+ <=> 3-(4-Hydroxyphenyl)pyruvate + CO2 + NADH + H+ (R01728, EC 1.3.1.12). Catalysed by prephenate dehydrogenase: tyrA (BT9727_2695).
  3-(4-Hydroxyphenyl)pyruvate <=> L-Tyrosine. L-Tyrosine + 2-Oxoglutarate <=> 3-(4-Hydroxyphenyl)pyruvate + L-Glutamate (R00734, EC 2.6.1.1, 2.6.1.9). Catalysed by aspartate aminotransferase: aspB; histidinol-phosphate aminotransferase: hisC.
  L-Arogenate => L-Phenylalanine. L-Arogenate <=> L-Phenylalanine + H2O + CO2 (R00691, EC 4.2.1.51). Catalysed by prephenate dehydratase: pheA.
  Indoleglycerol phosphate <=> Indole. Indoleglycerol phosphate <=> Indole + D-Glyceraldehyde 3-phosphate (R02340, EC 4.2.1.20). Catalysed by tryptophan synthase alpha chain: trpA; tryptophan synthase beta chain: trpB.
  Indole => L-Tryptophan. L-Serine + Indole <=> L-Tryptophan + H2O (R00674, EC 4.2.1.20). Catalysed by tryptophan synthase alpha chain: trpA; tryptophan synthase beta chain: trpB.
  L-Phenylalanine => Phenylpyruvate. L-Phenylalanine + H2O + Oxygen <=> Phenylpyruvate + Ammonia + Hydrogen peroxide (R00689, EC 1.4.3.2). Catalysed by L-amino-acid oxidase: BT9727_1764, BT9727_1846.
  L-Phenylalanine => L-Tyrosine. Tetrahydrobiopterin + L-Phenylalanine + Oxygen <=> Dihydrobiopterin + L-Tyrosine + H2O (R01795, EC 1.14.16.1). Catalysed by phenylalanine-4-hydroxylase: pah (BT9727_4091).
  L-Tyrosine => 3-(4-Hydroxyphenyl)pyruvate. L-Tyrosine + H2O + Oxygen <=> 3-(4-Hydroxyphenyl)pyruvate + Ammonia + Hydrogen peroxide (R00729, EC 1.4.3.2). Catalysed by L-amino-acid oxidase: BT9727_1764, BT9727_1846.

Compounds on the reference map, across all species
Phosphoenolpyruvate; L-Tryptophan; L-Phenylalanine; L-Tyrosine; Anthranilate; 5-Phospho-alpha-D-ribose 1-diphosphate; Phenylpyruvate; 3,4-Dihydroxybenzoate; Chorismate; Prephenate; D-Erythrose 4-phosphate; Quinate; D-Fructose 1,6-bisphosphate; L-Aspartate 4-semialdehyde; Indole; Shikimate; 3-Hydroxybenzoate; L-Arogenate; 3-Dehydroquinate; D-Fructose 1-phosphate; 3-(4-Hydroxyphenyl)pyruvate; 5-O-(1-Carboxyvinyl)-3-phosphoshikimate; 1-(2-Carboxyphenylamino)-1-deoxy-D-ribulose 5-phosphate; 3-Dehydroshikimate; Shikimate 3-phosphate; Indoleglycerol phosphate; N-(5-Phospho-D-ribosyl)anthranilate; 2-Dehydro-3-deoxy-D-arabino-heptonate 7-phosphate; 6-Deoxy-5-ketofructose 1-phosphate; 2-Amino-3,7-dideoxy-D-threo-hept-6-ulosonic acid; L-Homophenylalanine; 2-Oxo-4-phenylbutyric acid; 2-Benzylmalic acid; 3-Benzylmalic acid; (4R,5R)-4,5-Dihydroxycyclohexa-1(6),2-diene-1-carboxylate

Modules complete in this genome
  Shikimate pathway, phosphoenolpyruvate + erythrose-4P => chorismate (M00022)
  Tryptophan biosynthesis, chorismate => tryptophan (M00023)

Related pathways
  Glycolysis / Gluconeogenesis; Pentose phosphate pathway; Ubiquinone and other terpenoid-quinone biosynthesis; Tyrosine metabolism; Phenylalanine metabolism; Benzoate degradation; Tryptophan metabolism; Carbon fixation by Calvin cycle; Folate biosynthesis; Biosynthesis of siderophore group nonribosomal peptides
